MapMan bin: Carbohydrate metabolism > starch metabolism > biosynthesis
Species: Phyllostachys edulis
Database: MapMan bin assignment (PLAZA 5.0)
Identifier: 3.2.2
Parent bin: Carbohydrate metabolism > starch metabolism
Child terms with annotated genes: Carbohydrate metabolism > starch metabolism > biosynthesis > plastidial phosphoglucose isomerase (3); Carbohydrate metabolism > starch metabolism > biosynthesis > plastidial phosphoglucomutase (1); Carbohydrate metabolism > starch metabolism > biosynthesis > ADP-glucose pyrophosphorylase (10); Carbohydrate metabolism > starch metabolism > biosynthesis > starch synthase activities (16); Carbohydrate metabolism > starch metabolism > biosynthesis > starch branching enzyme (7); Carbohydrate metabolism > starch metabolism > biosynthesis > ISA1-ISA2 isoamylase-type starch debranching complex (3)

Carbohydrate metabolism > starch metabolism > biosynthesis > plastidial phosphoglucose isomerase (3):
PH02Gene28515, PH02Gene46438, PH02Gene01289

Carbohydrate metabolism > starch metabolism > biosynthesis > plastidial phosphoglucomutase (1):
PH02Gene44935

Carbohydrate metabolism > starch metabolism > biosynthesis > ADP-glucose pyrophosphorylase (10):
- PH02Gene40790
- PH02Gene25500
- PH02Gene09180
- PH02Gene27242
- PH02Gene17166
- PH02Gene34129
- PH02Gene27047
- PH02Gene44838
- PH02Gene12545
- PH02Gene13620

Carbohydrate metabolism > starch metabolism > biosynthesis > starch synthase activities (16):
- PH02Gene13019
- PH02Gene21444
- PH02Gene17228
- PH02Gene25014
- PH02Gene14364
- PH02Gene07928
- PH02Gene47805
- PH02Gene32126
- PH02Gene05846
- PH02Gene33176
- PH02Gene06030
- PH02Gene12672
- PH02Gene10028
- PH02Gene37359
- PH02Gene24198
- PH02Gene01052

Carbohydrate metabolism > starch metabolism > biosynthesis > starch branching enzyme (7):
- PH02Gene05712
- PH02Gene29455
- PH02Gene14970
- PH02Gene25470
- PH02Gene06165
- PH02Gene29656
- PH02Gene31595

Carbohydrate metabolism > starch metabolism > biosynthesis > ISA1-ISA2 isoamylase-type starch debranching complex (3):
- PH02Gene07067
- PH02Gene32179
- PH02Gene45732
